Pathway: Pinene, camphor and geraniol degradation - Sporosarcina trichiuri
KEGG pathway strb00907
Organism: Sporosarcina trichiuri (Prokaryotes > Bacteria > Bacilli > Sporosarcina)
The steps and any description are KEGG's general ones. This genome's genes are matched to them by orthology.
Only part of this genome's gene assignments is listed here.
Class: Metabolism > Metabolism of terpenoids and polyketides

[Reactions]
3-Hydroxy-3-(4-methylpent-3-en-1-yl)glutaryl-CoA => 7-Methyl-3-oxo-6-octenoyl-CoA. 3-Hydroxy-3-(4-methylpent-3-en-1-yl)glutaryl-CoA <=> 7-Methyl-3-oxo-6-octenoyl-CoA + Acetate (R08090, EC 4.1.3.4). Catalysed by hydroxymethylglutaryl-CoA lyase: QWT68_06615.
